# Protein homeostasis > ubiquitin-proteasome system > ubiquitin-fold protein conjugation > UFM conjugation > UFM-conjugation E2 protein

Organism: Oropetium thomaeum
Source: MapMan bin assignment (PLAZA 5.0)

Genes assigned to this bin (1):
- Ot_Chr4_g00720

Identifier: 19.2.2.6.3
Parent bin: Protein homeostasis > ubiquitin-proteasome system > ubiquitin-fold protein conjugation > UFM conjugation
